Organism: Aquimarina algiphila. Proteins placed by automatic annotation (unreviewed entries).

Sub-pathway: D-glycero-alpha-D-manno-heptose 7-phosphate and D-glycero-beta-D-manno-heptose 7-phosphate from sedoheptulose 7-phosphate
Step 1 of 1: D-sedoheptulose-7-phosphate isomerase (EC 5.3.1.28). Genes: gmhA (FOF46_22475, A0A554VEQ6)
  2 D-sedoheptulose 7-phosphate = D-glycero-alpha-D-manno-heptose 7-phosphate + D-glycero-beta-D-manno-heptose 7-phosphate [RHEA:27489]

Pathway: D-glycero-D-manno-heptose 7-phosphate biosynthesis (carbohydrate biosynthesis) in Aquimarina algiphila.
